Propanoate metabolism in unclassified Veillonellaceae (metagenomic species pangenome msp_0406)
Subsystem of Gut microbiome atlas model msp_0406, a genome-scale metabolic model of unclassified Veillonellaceae (metagenomic species pangenome msp_0406). It holds 12 reactions.
The model file names no subsystems; reactions are grouped by the subsystem or pathway that their identifiers have in BiGG, VMH, KEGG or MetaCyc, so a group may be only a fragment of its pathway.

1. Propinol adenylate:CoA ligase (AMP-forming), EC 6.2.1.1, 6.2.1.17
   CoA + Propionyladenylate => AMP + Propionyl-CoA  (cytosol)

2. acetyl-CoA:phosphate acetyltransferase, EC 2.3.1.8
   Phosphate + H+ + Propionyl-CoA <=> CoA + Propionyl phosphate  (cytosol)

3. ATP:acetate phosphotransferase, EC 2.7.2.1, 2.7.2.15
   ADP + Propionyl phosphate => ATP + H+ + Propionate  (cytosol)

4. Acetyl-CoA:propanoate CoA-transferase, EC 2.8.3.1
   Propionate + Lactoyl-CoA <=> Propionyl-CoA + L-Lactate  (cytosol)

5. Propanoyl-CoA:(acceptor) 2,3-oxidoreductase, EC 1.3.99.3
   Propionyl-CoA + Electron-transferring flavoprotein <=> Acrylyl-CoA + Reduced electron-transferring flavoprotein  (cytosol)

6. 2-oxobutanoate:ferredoxin 2-oxidoreductase (CoA-propanoylating), EC 1.2.7.1, 1.2.7.2
   CoA + 2-Oxobutyrate + 2 Oxidizedferredoxin <=> CO2 + 2 H+ + Propionyl-CoA + 2 Reducedferredoxin  (cytosol)

7. 2-Hydroxybutyrate:NAD+ oxidoreductase, EC 1.1.1.27
   NADH + H+ + 2-Oxobutyrate => NAD + 2-Hydroxybutyrate  (cytosol)

8. Glycerone-phosphate phospho-lyase, EC 4.2.3.3
   Glycerone-phosphate => Phosphate + H+ + 2-Oxopropanal  (cytosol)

9. Propanoate:CoA ligase (AMP-forming), EC 6.2.1.1, 6.2.1.17
   PPi + Propionyladenylate => ATP + H+ + Propionate  (cytosol)

10. Acetoacetyl-CoA:acetate CoA-transferase, EC 2.8.3.8
   Acetate + Acetoacetyl-CoA <=> Acetyl-CoA + Acetoacetate  (cytosol)

11. Propane-1,3-diol:NAD+ 1-oxidoreductase, EC 1.1.1.202
   NADH + H+ + Propanal => NAD + Optal  (cytosol)

12. Acetyl-CoA:formate C-acetyltransferase, EC 2.3.1.54
   CoA + 2-Oxobutyrate => Formate + Propionyl-CoA  (cytosol)